Organism: Oryza sativa Japonica Group

Receptors in cell-cell communication lists:
- Os02g0139300: listed by PlantPhoneDB; from orthologs
- Os02g0650500: listed by PlantPhoneDB; from orthologs
- Os03g0221500: listed by PlantPhoneDB; from orthologs
- Os05g0423500: listed by PlantPhoneDB; from orthologs
- Os06g0714900: listed by PlantPhoneDB; from orthologs
- Os07g0510200: listed by PlantPhoneDB; from orthologs
- Os07g0577300: listed by PlantPhoneDB; from orthologs
- Os09g0533600: listed by PlantPhoneDB; from orthologs
- Os12g0210400: listed by PlantPhoneDB; from orthologs
- Q53N99: listed by PlantPhoneDB; from orthologs
- Q6ZL97: listed by PlantPhoneDB; from orthologs
- Q8RZP4: listed by PlantPhoneDB; from orthologs
- Q948I0: listed by PlantPhoneDB; from orthologs

Ligand: BGLU13
Protein name: Beta-glucosidase 13